Riboflavin biosynthesis in Caproicibacterium amylolyticum

Class: Cofactor biosynthesis. Proteins placed by automatic annotation (unreviewed entries).

Sub-pathway: 2-hydroxy-3-oxobutyl phosphate from D-ribulose 5-phosphate
Step 1 of 1: 3,4-dihydroxy-2-butanone-4-phosphate synthase (EC 4.1.99.12); GTP cyclohydrolase II (EC 3.5.4.25). Genes: ribBA (H6X83_02615, A0A7G9WIP7)
  D-ribulose 5-phosphate = (2S)-2-hydroxy-3-oxobutyl phosphate + formate + H(+) [RHEA:18457]
  GTP + 4 H2O = 2,5-diamino-6-hydroxy-4-(5-phosphoribosylamino)-pyrimidine + formate + 2 phosphate + 3 H(+) [RHEA:23704]

Sub-pathway: 5-amino-6-(D-ribitylamino)uracil from GTP
Step 2 of 4: diaminohydroxyphosphoribosylaminopyrimidine deaminase (EC 3.5.4.26); 5-amino-6-(5-phosphoribosylamino)uracil reductase (EC 1.1.1.193). Genes: ribD (H6X83_02605, A0A7G9WIP5)
  2,5-diamino-6-hydroxy-4-(5-phosphoribosylamino)-pyrimidine + H2O + H(+) = 5-amino-6-(5-phospho-D-ribosylamino)uracil + NH4(+) [RHEA:21868]
  5-amino-6-(5-phospho-D-ribitylamino)uracil + NADP(+) = 5-amino-6-(5-phospho-D-ribosylamino)uracil + NADPH + H(+) [RHEA:17845]

Sub-pathway: riboflavin from 2-hydroxy-3-oxobutyl phosphate and 5-amino-6-(D-ribitylamino)uracil
Step 1 of 2: 6,7-dimethyl-8-ribityllumazine synthase (EC 2.5.1.78). Genes: ribH (H6X83_02620, A0A7G9WIP8)
  (2S)-2-hydroxy-3-oxobutyl phosphate + 5-amino-6-(D-ribitylamino)uracil = 6,7-dimethyl-8-(1-D-ribityl)lumazine + phosphate + 2 H2O + H(+) [RHEA:26152]
